Polycyclic aromatic hydrocarbon degradation - Rhodoferax koreensis
KEGG pathway rhy00624
Organism: Rhodoferax koreensis (Prokaryotes > Bacteria > Betaproteobacteria > Rhodoferax)
Genes are placed on KEGG's reference pathway by orthology. The organism may not use every step.
Class: Metabolism > Xenobiotics biodegradation and metabolism

## Phthalate degradation, phthalate => protocatechuate (module M00623, complete in this genome)
(1) Phthalate => cis-4,5-Dihydroxycyclohexa-1(6),2-diene-1,2-dicarboxylate. Phthalate + Oxygen + NADH + H+ <=> cis-4,5-Dihydroxycyclohexa-1(6),2-diene-1,2-dicarboxylate + NAD+ (R03630, EC 1.14.12.7). Catalysed by phthalate 4,5-dioxygenase: RD110_25740; phthalate 4,5-dioxygenase reductase component: RD110_25735.
(2) cis-4,5-Dihydroxycyclohexa-1(6),2-diene-1,2-dicarboxylate => 4,5-Dihydroxyphthalate. cis-4,5-Dihydroxycyclohexa-1(6),2-diene-1,2-dicarboxylate + NAD+ <=> 4,5-Dihydroxyphthalate + NADH + H+ (R05275, EC 1.3.1.64). Catalysed by phthalate 4,5-cis-dihydrodiol dehydrogenase: RD110_25730.
(3) 4,5-Dihydroxyphthalate => 3,4-Dihydroxybenzoate. 4,5-Dihydroxyphthalate <=> 3,4-Dihydroxybenzoate + CO2 (R01635, EC 4.1.1.55). Catalysed by 4,5-dihydroxyphthalate decarboxylase: RD110_17805, RD110_25750.

## Further reactions
  3,4-Dihydroxybenzoate => 4-Carboxy-2-hydroxymuconate semialdehyde. 3,4-Dihydroxybenzoate + Oxygen <=> 4-Carboxy-2-hydroxymuconate semialdehyde (R01632, EC 1.13.11.8). Catalysed by protocatechuate 4,5-dioxygenase, alpha chain: RD110_08820, RD110_16985; protocatechuate 4,5-dioxygenase, beta chain: RD110_08825, RD110_16980.
  4-Hydroxyphthalate => 3-Hydroxybenzoate. 4-Hydroxyphthalate <=> 3-Hydroxybenzoate + CO2 (R05375, EC 4.1.1.55). Catalysed by 4,5-dihydroxyphthalate decarboxylase: RD110_17805, RD110_25750.
  3-Hydroxybenzoate => 3,4-Dihydroxybenzoate. 3-Hydroxybenzoate + Oxygen + NADPH + H+ <=> 3,4-Dihydroxybenzoate + NADP+ + H2O (R01628, EC 1.14.13.23). Catalysed by 3-hydroxybenzoate 4-monooxygenase: RD110_25690.

## Compounds on the reference map, across all species
Catechol; 3,4-Dihydroxybenzoate; 3-Hydroxybenzoate; Salicylate; 3-Carboxy-cis,cis-muconate; 3-(2-Hydroxyphenyl)propanoate; Indanone; Phthalate; Dihydrocoumarin; Naphthalene-1,2-diol; 2-Carboxybenzaldehyde; Phenanthrene-3,4-diol; 1-Hydroxy-2-naphthoate; 3,4-Dihydroxyphthalate; 4,5-Dihydroxyphthalate; (+)-cis-3,4-Dihydrophenanthrene-3,4-diol; 4-Carboxy-2-hydroxymuconate semialdehyde; cis-4,5-Dihydroxycyclohexa-1(6),2-diene-1,2-dicarboxylate; (3S,4R)-3,4-Dihydroxycyclohexa-1,5-diene-1,4-dicarboxylate; Terephthalate; 4-Hydroxyphthalate; Fluoren-9-ol; Fluoren-9-one; Benzo[a]pyrene; Fluorene; 3,4-Dihydroxyfluorene; 2-Hydroxy-4-(1-oxo-1,3-dihydro-2H-inden-2-ylidene)-but-2-enoic acid; 2-Formyl-1-indanone; 3-Hydroxy-1-indanone; (+)-(3S,4R)-cis-3,4-Dihydroxy-3,4-dihydrofluorene; 3,4-Dihydroxy-3,4-dihydro-9-fluorenone; 4-Hydroxy-9-fluorenone; 1,2-Dihydroxyfluorene; 2-Hydroxy-4-(2-oxo-1,3-dihydro-2H-inden-1-ylidene)but-2-enoic acid; 1-Formyl-2-indanone; 2-Indanone; 3-Isochromanone; Phenanthrene; 2-Hydroxy-2H-benzo[h]chromene-2-carboxylate; cis-4-(1'-Hydroxynaphth-2'-yl)-2-oxobut-3-enoate; 1-Hydroxy-2-naphthaldehyde; trans-9(S),10(S)-Dihydrodiolphenanthrene; Phenanthrene-9,10-oxide; 9-Hydroxyphenanthrene; Phenanthrene-1,2-oxide; 1-Phenanthrol; 1-Methoxyphenanthrene; Anthracene; Pyrene; 1-Hydroxypyrene; (3Z)-4-(2-Carboxyphenyl)-2-oxobut-3-enoate; Anthracene-cis-1,2-dihydrodiol; 1,2-Anthracenediol; Anthracene-9,10-dihydrodiol; 9,10-Dihydroxyanthracene; Anthraquinone; 1-Methoxy-2-hydroxyanthracene; 3-(2-Carboxyvinyl)naphthalene-2-carboxylic acid; 4-(3-Hydroxy-2-naphthyl)-2-oxobut-3-enoic acid; 6,7-Benzocoumarin; 3-Hydroxy-2-naphthoate; 2,3-Dihydroxynaphthalene; 3-[6-(Carboxymethylene)cyclohexa-2,4-dien-1-ylidene]-2-oxopropanate; 1,2-Dihydrophthalic acid; 1-Hydro-1,1a-dihydroxy-9-fluorenone; 2,3-Dihydroxy-2'-carboxybiphenyl; 2-Hydroxy-6-oxo-6-(2-carboxyphenyl)-hexa-2,4-dienoate; cis-4,5-Dihydroxy-4,5-dihydropyrene; 4,5-Dihydroxypyrene; Pyrene-4,5-dione; Phenanthrene-4,5-dicarboxylate; Phenanthrene-4-carboxylate; Pyrene-4,5-oxide; trans-4,5-Dihydroxy-4,5-dihydropyrene; cis-3,4-Phenanthrenedihydrodiol-4-carboxylate; Pyrene-1,6-dione; Pyrene-1,8-dione; 1-Methoxypyrene; 1,6-Dimethoxypyrene; 1-Hydroxy-6-methoxypyrene; 1-Methoxypyrene-6,7-oxide; 1,6-Dihydroxypyrene; 1,8-Dihydroxypyrene; 1-Hydroxypyrene-6,7-oxide; 1-Hydroxypyrene-7,8-oxide; Pyrene-1,2-oxide; 1-Pyrenylsulfate; Benzo[a]pyrene-cis-4,5-dihydrodiol; cis-4-(7-Hydroxtpyren-8-yl)-2-oxobut-3-enoate; cis-4-(8-Hydroxypyren-7-yl)-2-oxobut-3-enoate; 7,8-Dihydropyrene-8-carboxylate; 7,8-Dihydropyrene-7-carboxylate; Benzo[a]pyrene-cis-7,8-dihydrodiol; Benzo[a]pyrene-cis-9,10-dihydrodiol; 4,5-Chrysenedicarboxylate; 9,10-Dihydroxybenzo[a]pyrene; 4,5-Dihydroxybenzo[a]pyrene; 11,12-Dihydroxybenzo[a]pyrene; 10-Oxabenzo[def]chrysen-9-one; 5-Chrysenecarboxylate; 4-Chrysenecarboxylate; Benzo[a]pyrene-cis-11,12-dihydrodiol; Benzo[a]pyrene-trans-11,12-dihydrodiol; Benzo[a]pyrene-11,12-epoxide; Phthalate 3,4-cis-dihydrodiol; 4-(2-Hydroxyethoxycarbonyl)benzoate; Poly(ethylene terephthalate)

## Modules complete in this genome
  Phthalate degradation, phthalate => protocatechuate (M00623)

## Related pathways
  Benzoate degradation; Naphthalene degradation
